Phospholipid metabolism in Geodermatophilus normandii

Class: Lipid metabolism. Proteins placed by automatic annotation (unreviewed entries).

Other members. Genes: JD79_02493 (A0A317QJZ5)
